Organism: Phyllobacterium zundukense Tri-48 RCAM 03910, genome GCF_002764115.1 (Alphaproteobacteria); 17 of 23 orthologous groups of one pathway present.

- AroG2, 3-deoxy-D-arabino-heptulosonate 7-phosphate (DAHP) synthase (COG3200; EC 2.5.1.54): BLM14_RS06260 (WP_099998590.1, 459 aa)
- AroB, 3-dehydroquinate synthetase (COG0337; EC 4.2.3.4): BLM14_RS02085 (WP_099997877.1, 377 aa)
- AroQ, 3-dehydroquinate dehydratase (COG0757; EC 4.2.1.10): BLM14_RS09960 (WP_099999213.1, 147 aa), BLM14_RS17835 (WP_100000615.1, 151 aa)
- AroE, Shikimate 5-dehydrogenase (COG0169; EC 1.1.1.25): BLM14_RS17840 (WP_100000616.1, 296 aa), BLM14_RS19155 (WP_100000837.1, 282 aa), BLM14_RS20295 (WP_100001709.1, 286 aa), BLM14_RS28365 (WP_157929629.1, 267 aa)
- AroK, Shikimate kinase (COG0703; EC 2.7.1.71): BLM14_RS02080 (WP_099997876.1, 206 aa)
- AroA, 5-enolpyruvylshikimate-3-phosphate synthase (COG0128; EC 2.5.1.19): BLM14_RS18410 (WP_100000714.1, 451 aa)
- AroC, Chorismate synthase (COG0082; EC 4.2.3.5): BLM14_RS13425 (WP_099999814.1, 364 aa)
- PheA, Chorismate mutase (COG1605; EC 5.4.99.5): BLM14_RS00065 (WP_099997543.1, 101 aa)
- PheA2, Prephenate dehydratase (COG0077; EC 4.2.1.51): BLM14_RS15585 (WP_204251963.1, 287 aa)
- TyrA, Prephenate dehydrogenase (COG0287; EC 1.3.1.12): BLM14_RS02170 (WP_099997894.1, 310 aa)
- TrpE, Anthranilate/para-aminobenzoate synthases component I (COG0147): BLM14_RS03875 (WP_099998171.1, 729 aa), BLM14_RS08200 (WP_099998922.1, 468 aa)
- PabA, Anthranilate/para-aminobenzoate synthase component II (glutamine amidotransferase) (COG0512): BLM14_RS03875 (WP_099998171.1, 729 aa), BLM14_RS08205 (WP_099998923.1, 198 aa)
- TrpD, Anthranilate phosphoribosyltransferase glycosyltransferase domain (COG0547; EC 2.4.2.18): BLM14_RS08450 (WP_099998965.1, 339 aa)
- TrpF, Phosphoribosylanthranilate isomerase (COG0135; EC 5.3.1.24): BLM14_RS18955 (WP_100001515.1, 219 aa)
- TrpC, Indole-3-glycerol phosphate synthase (COG0134; EC 4.1.1.48): BLM14_RS08445 (WP_099998964.1, 272 aa)
- TrpA, Tryptophan synthase alpha chain (COG0159; EC 4.2.1.20): BLM14_RS18965 (WP_100000804.1, 279 aa)
- TrpB, Tryptophan synthase beta chain (COG0133; EC 4.2.1.20): BLM14_RS18960 (WP_100000803.1, 416 aa)
Not found in this genome: AroGA (COG2876), AroG1 (COG0722), AroD (COG0710), AroK2 (COG1685), AroH (COG4401), TrpB2 (COG1350)

Pathway or system: Aromatic amino acid biosynthesis.
